Organism: Medicago truncatula
Source: PlantRegMap
Method: promoter scan with the factor's binding motif, no further support

Genes with the motif in their promoter (781):
Medtr4g067360, Medtr6g072955, Medtr1g069585, Medtr3g452660, Medtr1g036660, Medtr1g116980, Medtr7g082220, Medtr0006s0020, Medtr5g038970, Medtr8g471030, Medtr2g095800, Medtr7g079050, Medtr0205s0020, Medtr6g060090, Medtr7g118370, Medtr5g077305, Medtr0140s0100, Medtr4g008770, Medtr3g015377, Medtr3g016355, Medtr5g464490, Medtr3g023820, Medtr0059s0170, Medtr4g007360, Medtr6g078950,
Medtr0008s0130, Medtr8g056830, Medtr2g025765, Medtr7g100100, Medtr6g008400, Medtr7g110450, Medtr2g100690, Medtr8g104200, Medtr7g108535, Medtr4g122090, Medtr4g115810, Medtr6g005380, Medtr8g014290, Medtr4g095670, Medtr6g445530, Medtr4g086620, Medtr4g026540, Medtr7g032220, Medtr7g006470, Medtr4g079830, Medtr5g039440, Medtr2g026645, Medtr1g113050, Medtr2g103307, Medtr2g059590,
Medtr7g079370, Medtr7g012890, Medtr8g007450, Medtr5g083830, Medtr4g019780, Medtr6g071680, Medtr7g009360, Medtr7g077640, Medtr1g028290, Medtr7g118110, Medtr6g464600, Medtr7g113670, Medtr1g115240, Medtr0058s0150, Medtr6g018890, Medtr8g045480, Medtr8g103020, Medtr6g071585, Medtr6g065220, Medtr2g437120, Medtr0171s0030, Medtr1g115195, Medtr3g106240, Medtr1717s0010, Medtr5g011780,
Medtr4g097570, Medtr0013s0130, Medtr7g065660, Medtr8g027710, Medtr1g028180, Medtr4g097590, Medtr5g079575, Medtr8g065900, Medtr5g040715, Medtr5g067970, Medtr5g005440, Medtr8g059660, Medtr1g060070, Medtr3g110900, Medtr7g053070, Medtr4g016340, Medtr2g080090, Medtr6g018580, Medtr7g015640, Medtr8g466410, Medtr3g094745, Medtr1g083720, Medtr5g021810, Medtr3g078310, Medtr3g046830,
Medtr4g068750, Medtr7g050980, Medtr2g078530, Medtr1g070010, Medtr4g081050, Medtr3g081130, Medtr1g053800, Medtr5g022340, Medtr7g055787, Medtr2g077035, Medtr0350s0040, Medtr8g059570, Medtr7g096330, Medtr6g015010, Medtr4g036365, Medtr7g087420, Medtr3g111980, Medtr2g084985, Medtr5g019860, Medtr2g012740, Medtr4g088930, Medtr3g097190, Medtr1g047400, Medtr2g083160, Medtr4g130220,
Medtr3g101960, Medtr4g093530, Medtr5g076080, Medtr7g006590, Medtr2g439220, Medtr2g017975, Medtr4g025570, Medtr5g027290, Medtr3g098290, Medtr1g112360, Medtr6g055240, Medtr0005s0260, Medtr0182s0050, Medtr1g083730, Medtr3g029850, Medtr6g024095, Medtr8g014320, Medtr3g099500, Medtr8g030870, Medtr2g005930, Medtr2g098630, Medtr1g063080, Medtr2g049000, Medtr7g106160, Medtr1g116410,
Medtr8g063260, Medtr7g061980, Medtr7g069520, Medtr7g026310, Medtr6g059640, Medtr8g005030, Medtr3g030440, Medtr2g083690, Medtr4g077797, Medtr4g072410, Medtr5g053280, Medtr3g071050, Medtr2g028540, Medtr6g033545, Medtr8g012420, Medtr1g103610, Medtr2g088480, Medtr3g095730, Medtr8g077940, Medtr1g029790, Medtr1g073480, Medtr3g073940, Medtr4g058020, Medtr1g032090, Medtr8g007075,
Medtr6g488100, Medtr2g029815, Medtr8g093280, Medtr1g046770, Medtr8g469960, Medtr1g115245, Medtr1g027720, Medtr1g007930, Medtr4g094582, Medtr1g031740, Medtr2g439240, Medtr2g008560, Medtr4g021715, Medtr1g050508, Medtr5g026040, Medtr3g105840, Medtr4g091020, Medtr5g036365, Medtr3g107550, Medtr5g053290, Medtr3g010640, Medtr3g047715, Medtr2g015680, Medtr5g006310, Medtr4g128200,
Medtr3g023800, Medtr3g080260, Medtr4g132185, Medtr4g073560, Medtr0034s0190, Medtr7g084220, Medtr3g037090, Medtr1g024970, Medtr6g079180, Medtr7g056020, Medtr0166s0030, Medtr4g098460, Medtr1g100355, Medtr3g464250, Medtr5g076090, Medtr3g031980, Medtr3g060330, Medtr8g063380, Medtr1g012440, Medtr2g021300, Medtr4g082490, Medtr1g009830, Medtr4g123910, Medtr8g468550, Medtr6g040270,
Medtr8g085640, Medtr1g054185, Medtr6g464870, Medtr7g066400, Medtr4g105100, Medtr4g072780, Medtr8g062835, Medtr1g063420, Medtr6g039210, Medtr4g011130, Medtr1g102140, Medtr3g080660, Medtr4g116160, Medtr6g013370, Medtr3g467190, Medtr8g074920, Medtr4g010615, Medtr4g130780, Medtr6g071185, Medtr7g086390, Medtr1g116060, Medtr5g464730, Medtr6g452690, Medtr2g075870, Medtr0496s0030,
Medtr4g015830, Medtr3g030330, Medtr5g488200, Medtr1g061260, Medtr4g094498, Medtr1g052535, Medtr2g045255, Medtr5g014200, Medtr6g033810, Medtr7g026740, Medtr5g045140, Medtr1g035360, Medtr5g055260, Medtr5g034830, Medtr8g066860, Medtr4g115660, Medtr7g109520, Medtr4g066280, Medtr1g027810, Medtr5g018940, Medtr8g007410, Medtr7g111590, Medtr5g097530, Medtr6g052193, Medtr8g071100,
Medtr1g075137, Medtr5g097770, Medtr1g054650, Medtr4g129890, Medtr8g027775, Medtr8g026730, Medtr1g040490, Medtr1g051655, Medtr1g058980, Medtr6g045925, Medtr3g064580, Medtr4g035280, Medtr4g094608, Medtr5g007330, Medtr2g020450, Medtr5g083540, Medtr8g102430, Medtr5g041580, Medtr1g064040, Medtr4g033790, Medtr2g030450, Medtr8g089810, Medtr4g079820, Medtr7g111230, Medtr1g025850,
Medtr7g069460, Medtr6g042040, Medtr2g103660, Medtr5g066800, Medtr3g051280, Medtr2g019410, Medtr3g074840, Medtr1g031650, Medtr1g064380, Medtr3g460950, Medtr4g094725, Medtr2g097840, Medtr6g057760, Medtr5g077870, Medtr4g054865, Medtr8g080100, Medtr0087s0050, Medtr3g114410, Medtr3g437080, Medtr8g104100, Medtr6g016840, Medtr7g105850, Medtr1g072650, Medtr8g469690, Medtr7g103260,
Medtr2g083840, Medtr0062s0020, Medtr5g095010, Medtr7g055610, Medtr5g095130, Medtr7g099710, Medtr3g101640, Medtr5g062040, Medtr4g109290, Medtr7g091240, Medtr2g062400, Medtr2g094730, Medtr6g072023, Medtr3g072367, Medtr1g089005, Medtr8g056900, Medtr2g070230, Medtr4g117480, Medtr1g061660, Medtr5g025080, Medtr6g465830, Medtr1g077940, Medtr6g079650, Medtr8g078690, Medtr3g097080,
Medtr3g435560, Medtr0057s0100, Medtr7g065780, Medtr2g036820, Medtr8g018350, Medtr5g093530, Medtr8g063800, Medtr8g080690, Medtr2g046930, Medtr7g081685, Medtr1g050305, Medtr1g094065, Medtr4g052770, Medtr4g129020, Medtr7g113280, Medtr3g025510, Medtr1g071260, Medtr1g071130, Medtr8g022720, Medtr5g087635, Medtr4g045627, Medtr1g043590, Medtr3g099160, Medtr1g114320, Medtr2g461920,
Medtr5g090160, Medtr6g079210, Medtr1g050538, Medtr4g065050, Medtr1g109490, Medtr5g032660, Medtr8g089885, Medtr1g094660, Medtr8g042070, Medtr4g095010, Medtr2g008380, Medtr5g024780, Medtr4g083040, Medtr4g037145, Medtr0543s0020, Medtr8g017945, Medtr4g075345, Medtr3g049330, Medtr7g075710, Medtr1g114300, Medtr5g007360, Medtr3g040520, Medtr4g074220, Medtr4g005960, Medtr1g111860,
Medtr1g092465, Medtr5g088220, Medtr7g112850, Medtr4g012330, Medtr6g033945, Medtr3g026160, Medtr4g435338, Medtr4g094278, Medtr4g070180, Medtr4g099440, Medtr2g451360, Medtr0102s0060, Medtr5g008840, Medtr2g088040, Medtr4g037165, Medtr4g104280, Medtr5g022670, Medtr4g053902, Medtr3g465160, Medtr4g026520, Medtr4g015740, Medtr3g079470, Medtr2g096300, Medtr4g024720, Medtr8g069110,
Medtr1g061790, Medtr6g005260, Medtr2g009520, Medtr7g057250, Medtr0722s0030, Medtr4g121550, Medtr1g047200, Medtr2g080080, Medtr7g088170, Medtr2g094980, Medtr3g022870, Medtr4g035290, Medtr4g078200, Medtr8g056890, Medtr8g007660, Medtr7g104760, Medtr7g093170, Medtr2g069210, Medtr1g048120, Medtr3g093980, Medtr2g023980, Medtr5g021800, Medtr1g052165, Medtr5g083860, Medtr7g013570,
Medtr4g009590, Medtr3g076550, Medtr4g079363, Medtr4g027030, Medtr1g087050, Medtr7g062350, Medtr1g024980, Medtr7g079490, Medtr4g132420, Medtr1g050308, Medtr8g463800, Medtr4g451555, Medtr7g015150, Medtr4g069200, Medtr4g009070, Medtr3g024300, Medtr5g024260, Medtr7g107040, Medtr8g093440, Medtr4g077580, Medtr0002s0580, Medtr0903s0010, Medtr5g070500, Medtr7g055793, Medtr4g087040,
Medtr8g007285, Medtr2g096520, Medtr5g053225, Medtr6g027250, Medtr5g012610, Medtr1g105685, Medtr3g025200, Medtr5g024510, Medtr3g030480, Medtr6g027760, Medtr3g010960, Medtr5g005780, Medtr3g074430, Medtr8g102170, Medtr4g093535, Medtr1g009840, Medtr8g096850, Medtr8g016650, Medtr0362s0010, Medtr1g016450, Medtr2g094960, Medtr5g037600, Medtr0607s0040, Medtr2g033590, Medtr0006s0180,
Medtr4g131310, Medtr4g121940, Medtr3g116320, Medtr6g027010, Medtr4g033170, Medtr5g022720, Medtr7g078750, Medtr8g102375, Medtr5g024040, Medtr6g069685, Medtr4g106730, Medtr2g019360, Medtr7g076530, Medtr4g105790, Medtr5g095690, Medtr1g027750, Medtr6g079290, Medtr1g035730, Medtr8g098240, Medtr2g025400, Medtr1g061900, Medtr1g087710, Medtr0099s0130, Medtr6g084370, Medtr4g019680,
Medtr7g085450, Medtr4g033085, Medtr7g066170, Medtr3g100910, Medtr8g023140, Medtr8g104520, Medtr3g098090, Medtr5g059070, Medtr1g089610, Medtr8g077675, Medtr4g012660, Medtr3g082540, Medtr8g073195, Medtr6g015350, Medtr8g079940, Medtr7g058360, Medtr5g024060, Medtr1g052885, Medtr1g061640, Medtr6g464100, Medtr0021s0380, Medtr5g074460, Medtr4g065083, Medtr6g079080, Medtr6g028090,
Medtr6g049130, Medtr1g079320, Medtr1g442790, Medtr4g027070, Medtr1g009460, Medtr2g045050, Medtr1g064540, Medtr7g106240, Medtr1g018130, Medtr1g096740, Medtr1g105075, Medtr2g029230, Medtr7g115120, Medtr6g046370, Medtr3g112160, Medtr6g464080, Medtr0753s0030, Medtr5g057200, Medtr5g030570, Medtr3g435930, Medtr1g042340, Medtr5g087630, Medtr7g446480, Medtr4g120300, Medtr4g011180,
Medtr4g133970, Medtr0168s0080, Medtr5g022370, Medtr3g114180, Medtr2g019750, Medtr4g032400, Medtr7g062880, Medtr3g082160, Medtr1g009450, Medtr4g107140, Medtr7g079020, Medtr1g110710, Medtr3g083560, Medtr5g008860, Medtr0582s0010, Medtr8g079120, Medtr6g005640, Medtr6g016800, Medtr5g073930, Medtr3g111150, Medtr5g008940, Medtr7g057240, Medtr0016s0150, Medtr7g079410, Medtr1g045040,
Medtr5g043080, Medtr3g068130, Medtr8g086480, Medtr8g066620, Medtr8g081530, Medtr4g134370, Medtr4g068040, Medtr7g100020, Medtr1g037370, Medtr2g054920, Medtr3g010980, Medtr2g078520, Medtr1g052100, Medtr1g114530, Medtr4g061120, Medtr2g028720, Medtr8g037125, Medtr2g066790, Medtr1g084620, Medtr4g068940, Medtr5g030800, Medtr7g085390, Medtr4g078535, Medtr1g081190, Medtr3g050960,
Medtr3g106430, Medtr7g106590, Medtr6g016805, Medtr2g034970, Medtr4g117020, Medtr7g055907, Medtr5g038410, Medtr5g017770, Medtr7g116750, Medtr2g021050, Medtr1g018580, Medtr2g060750, Medtr5g009710, Medtr3g005060, Medtr2g045080, Medtr2g090900, Medtr6g007653, Medtr0058s0010, Medtr1g096300, Medtr5g083630, Medtr3g010970, Medtr1g090670, Medtr6g471170, Medtr3g048420, Medtr1g047100,
Medtr8g045467, Medtr0082s0170, Medtr1g111400, Medtr2g048885, Medtr8g086635, Medtr7g111310, Medtr3g114190, Medtr7g095160, Medtr6g093070, Medtr7g082670, Medtr2g011180, Medtr8g095470, Medtr5g093540, Medtr4g117610, Medtr1g046360, Medtr6g025290, Medtr3g110340, Medtr7g021570, Medtr1g073490, Medtr8g027305, Medtr4g097260, Medtr1g072780, Medtr1g492590, Medtr8g042440, Medtr3g034085,
Medtr4g011660, Medtr5g079140, Medtr7g016545, Medtr4g105230, Medtr4g099290, Medtr8g042630, Medtr5g084810, Medtr5g030935, Medtr4g081570, Medtr0002s1060, Medtr5g012040, Medtr8g080870, Medtr6g004630, Medtr5g083790, Medtr5g036210, Medtr4g108110, Medtr3g081690, Medtr8g101340, Medtr3g011930, Medtr4g029630, Medtr4g126150, Medtr3g116430, Medtr2g023430, Medtr2g020560, Medtr3g009140,
Medtr7g062300, Medtr5g059620, Medtr1g040905, Medtr1g022400, Medtr1g087310, Medtr5g089450, Medtr4g047870, Medtr8g101730, Medtr7g081370, Medtr2g080210, Medtr4g133300, Medtr8g080060, Medtr5g057070, Medtr7g069090, Medtr3g024210, Medtr7g028830, Medtr8g105560, Medtr2g082165, Medtr4g017250, Medtr0503s0010, Medtr0172s0030, Medtr1g060570, Medtr4g088490, Medtr5g089780, Medtr2g079470,
Medtr5g011520, Medtr4g115500, Medtr2g084925, Medtr3g063250, Medtr8g015340, Medtr1g108290, Medtr4g063975, Medtr4g036275, Medtr8g469230, Medtr3g015710, Medtr6g078520, Medtr3g115960, Medtr4g113080, Medtr5g088550, Medtr7g032230, Medtr6g038590, Medtr1g053790, Medtr1g085120, Medtr8g020915, Medtr6g046050, Medtr3g114400, Medtr8g080340, Medtr7g021825, Medtr4g055843, Medtr2g013160,
Medtr1g008240, Medtr8g028370, Medtr8g461230, Medtr1g018590, Medtr4g093600, Medtr4g009420, Medtr5g027460, Medtr6g016850, Medtr6g015345, Medtr5g085790, Medtr6g016685, Medtr2g096390, Medtr7g096510, Medtr8g017580, Medtr1g090877, Medtr8g080270, Medtr7g085650, Medtr5g091720, Medtr0492s0030, Medtr6g017175, Medtr2g061630, Medtr7g113200, Medtr4g008780, Medtr2g100680, Medtr8g461980,
Medtr4g081810, Medtr7g077070, Medtr7g086810, Medtr2g005590, Medtr1g033790, Medtr8g027840

Regulon: Medtr7g020870 targets
